One subsystem of Gut microbiome atlas model msp_0058, a genome-scale metabolic model of [Ruminococcus] gnavus (metagenomic species pangenome msp_0058): 18 reactions.
The model file names no subsystems; reactions are grouped by the subsystem or pathway that their identifiers have in BiGG, VMH, KEGG or MetaCyc, so a group may be only a fragment of its pathway.

1. L-Serine hydro-lyase (adding indoleglycerol-phosphate), EC 4.2.1.20
   L-Serine + indol -> H2O + L-Tryptophan  (cytosol)

2. L-Arogenate hydro-lyase (decarboxylating), EC 4.2.1.51, 4.2.1.91
   H+ + Pretyrosine -> H2O + CO2 + L-Phenylalanine  (cytosol)

3. Phosphoenolpyruvate:D-erythrose-4-phosphate, EC 2.5.1.54, 4.1.2.15
   H2O + Phosphoenolpyruvate + D-Erythrose4-phosphate -> Phosphate + H+ + DAHP  (cytosol)

4. 2-Dehydro-3-deoxy-D-arabino-heptonate 7-phosphate phosphate-lyase, EC 4.2.3.4, 4.6.1.3
   DAHP -> Phosphate + H+ + 5-Dehydroquinate  (cytosol)

5. 3-Dehydroquinate hydro-lyase, EC 4.2.1.10
   5-Dehydroquinate -> H2O + 3-Dehydroshikimate  (cytosol)

6. Shikimate:NADP+ 5-oxidoreductase, EC 1.1.1.25, 1.1.1.282
   NADP + Shikimate <-> NADPH + H+ + 3-Dehydroshikimate  (cytosol)

7. (1S,2R)-1-C-(indol-3-yl)glycerol 3-phosphate, EC 4.1.2.8, 4.2.1.20
   Glyceraldehyde3-phosphate + indol -> Indoleglycerol phosphate  (cytosol)

8. ATP:shikimate 3-phosphotransferase, EC 2.7.1.71
   ATP + Shikimate -> ADP + 3-phosphoshikimate  (cytosol)

9. Phosphoenolpyruvate:3-phosphoshikimate, EC 2.5.1.19
   Phosphoenolpyruvate + 3-phosphoshikimate <-> Phosphate + H+ + 5-O--1-Carboxyvinyl-3-phosphoshikimate  (cytosol)

10. 5-O-(1-Carboxyvinyl)-3-phosphoshikimate phosphate-lyase, EC 4.2.3.5
   5-O--1-Carboxyvinyl-3-phosphoshikimate -> Phosphate + H+ + Chorismate  (cytosol)

11. Chorismate pyruvate-lyase (amino-accepting), EC 4.1.3.27
   NH3 + Chorismate -> H2O + Pyruvate + H+ + Anthranilate  (cytosol)

12. N-(5-Phospho-D-ribosyl)anthranilate:pyrophosphate, EC 2.4.2.18
   Anthranilate + PRPP -> PPi + N-5-phosphoribosyl-anthranilate  (cytosol)

13. N-(5-Phospho-beta-D-ribosyl)anthranilate ketol-isomerase, EC 5.3.1.24
   N-5-phosphoribosyl-anthranilate <-> 1-(2-carboxyphenylamino)-1-deoxyribulose 5-phosphate  (cytosol)

14. 1-(2-Carboxyphenylamino)-1-deoxy-D-ribulose-5-phosphate, EC 4.1.1.48
   H+ + 1-(2-carboxyphenylamino)-1-deoxyribulose 5-phosphate -> H2O + CO2 + Indoleglycerol phosphate  (cytosol)

15. Chorismate pyruvate-lyase (amino-accepting), EC 4.1.3.27
   L-Glutamine + Chorismate -> Pyruvate + L-Glutamate + H+ + Anthranilate  (cytosol)

16. Chorismate pyruvatemutase, EC 5.4.99.5
   Chorismate -> Prephenate  (cytosol)

17. Prephenate hydro-lyase (decarboxylating), EC 4.2.1.51, 4.2.1.91
   H+ + Prephenate -> H2O + CO2 + Phenylpyruvate  (cytosol)

18. Prephenate:NAD+ oxidoreductase(decarboxylating), EC 1.3.1.12, 1.3.1.43, 1.3.1.52
   NAD + Prephenate -> NADH + CO2 + p-hydroxyphenylpyruvate  (cytosol)

Subsystem: Phenylalanine, tyrosine and tryptophan biosynthesis